# Nucleotide excision repair - Vibrio europaeus
KEGG pathway veu03420
Organism: Vibrio europaeus (Prokaryotes > Bacteria > other Gammaproteobacteria > Vibrio)
Genes are placed on KEGG's reference pathway by orthology. The organism may not use every step.
Class: Genetic Information Processing > Replication and repair

Nucleotide excision repair (NER) is a mechanism to recognize and repair bulky DNA damage caused by compounds, environmental carcinogens, and exposure to UV-light. In humans hereditary defects in the NER pathway are linked to at least three diseases: xeroderma pigmentosum (XP), Cockayne syndrome (CS), and trichothiodystrophy (TTD). The repair of damaged DNA involves at least 30 polypeptides within two different sub-pathways of NER known as transcription-coupled repair (TCR-NER) and global genome repair (GGR-NER). TCR refers to the expedited repair of lesions located in the actively transcribed strand of genes by RNA polymerase II (RNAP II). In GGR-NER the first step of damage recognition involves XPC-hHR23B complex together with XPE complex (in prokaryotes, uvrAB complex). The following steps of GGR-NER and TCR-NER are similar.

Genes
  uvrA (IXK98_22235): excinuclease ABC subunit UvrA [K03701]
  uvrB (IXK98_19685): excinuclease ABC subunit UvrB [K03702]
  uvrC (IXK98_14545): excinuclease ABC subunit UvrC [K03703]
  uvrD (IXK98_23555): DNA helicase II [K03657; EC 5.6.2.4]
  IXK98_23650: AAA family ATPase [K03657; EC 5.6.2.4]
  polA (IXK98_23790): DNA polymerase I [K02335; EC 2.7.7.7]
  ligA (IXK98_20290): NAD-dependent DNA ligase LigA [K01972; EC 6.5.1.2]
